Tricarboxylic acid cycle in Ditibartonella apihabitans

Class: Carbohydrate metabolism. Proteins placed by automatic annotation (unreviewed entries).

Sub-pathway: isocitrate from oxaloacetate
Step 1 of 2: citrate synthase (unknown stereospecificity) (EC 2.3.3.16); citrate (Si)-synthase (EC 2.3.3.1). Genes: BBC0178_010840 (A0A1U9MB77)
  oxaloacetate + acetyl-CoA + H2O = citrate + CoA + H(+) [RHEA:16845]
Step 2 of 2: aconitate hydratase (EC 4.2.1.3); 2-methylisocitrate dehydratase (EC 4.2.1.99). Genes: BBC0178_002660 (A0A1U9M8E7)
  citrate = D-threo-isocitrate [RHEA:10336]
  (2S,3R)-3-hydroxybutane-1,2,3-tricarboxylate = 2-methyl-cis-aconitate + H2O [RHEA:17941]

Sub-pathway: succinate from succinyl-CoA (ligase route)
Step 1 of 1: succinate--CoA ligase (ADP-forming) (EC 6.2.1.5); succinate--CoA ligase (GDP-forming) (EC 6.2.1.4). Genes: sucD (BBC0178_022930, A0A1U9MEG0)
  succinate + ATP + CoA = succinyl-CoA + ADP + phosphate [RHEA:17661]
  GTP + succinate + CoA = succinyl-CoA + GDP + phosphate [RHEA:22120]
Step 1 of 1: succinate--CoA ligase (ADP-forming) (EC 6.2.1.5); succinate--CoA ligase (GDP-forming) (EC 6.2.1.4); malate--CoA ligase (EC 6.2.1.9). Genes: sucC (BBC0178_022940, A0A1U9ME14)
  succinate + ATP + CoA = succinyl-CoA + ADP + phosphate [RHEA:17661]
  GTP + succinate + CoA = succinyl-CoA + GDP + phosphate [RHEA:22120]
  (S)-malate + ATP + CoA = (S)-malyl-CoA + ADP + phosphate [RHEA:26193]

Sub-pathway: fumarate from succinate (eukaryal route)
Step 1 of 1: succinate dehydrogenase (EC 1.3.5.1). Genes: BBC0178_021950 (A0A1U9MDK6), BBC0178_021940 (A0A1U9MDT9)
  a quinone + succinate = fumarate + a quinol [RHEA:40523]

Sub-pathway: (S)-malate from fumarate
Step 1 of 1: fumarate hydratase (EC 4.2.1.2). Genes: fumC (BBC0178_004900, A0A1U9M9K5)
  (S)-malate = fumarate + H2O [RHEA:12460]

Not placed at a step:
Other members. Genes: BBC0178_021960 (A0A1U9ME72)
